Peptidoglycan biosynthesis I

Organism: Sorghum bicolor
Source: Plant Reactome R-SBI-1119436

Inferred computationally, by protein orthology, from the curated rice pathway; names of forms and residue numbers follow that pathway's proteins.

Part of: Carbohydrate metabolism

Steps, following the curated links (steps without a link are placed after those that make their inputs):

1. UDP-N-acetylmuramoylalanine--D-glutamate ligase
Inputs: UDP-N-acetylmuramoyl-L-alanine + D-Glu + ATP
Outputs: UDP-N-acetylmuramoyl-L-alanyl-D-glutamate + Pi + ADP
Takes place in: cytosol
Catalyst: LOC8058119, UDP-N-acetylmuramoylalanine-D-glutamate ligase activity (EC 6.3.2.9)
Where:
  D-Glu = D-glutamic acid
  UDP-N-acetylmuramoyl-L-alanyl-D-glutamate = UDP-N-acetylmuramoyl-L-alanyl-D-glutamic acid
Leads to: step 2

2. UDP-N-acetylmuramoylalanyl-D-glutamate--2,6-diaminopimelate ligase
Inputs: UDP-N-acetylmuramoyl-L-alanyl-D-glutamate + meso-diaminopimelate + ATP
Outputs: UDP-N-acetylmuramoyl-L-alanyl-D-glutamyl-meso-2,6-diaminoheptanedioate + Pi + ADP
Takes place in: cytosol
Catalyst: LOC8058119, UDP-N-acetylmuramoylalanine-D-glutamate ligase activity (EC 6.3.2.9)
Where:
  meso-diaminopimelate = meso-2,6-diaminopimelic acid
  UDP-N-acetylmuramoyl-L-alanyl-D-glutamyl-meso-2,6-diaminoheptanedioate = UDP-N-acetylmuramoyl-L-alanyl-D-gamma-glutamyl-meso-2,6-diaminoheptanedioic acid
Leads to: step 4

3. D-alanine--D-alanine ligase
Inputs: 2 D-Ala [cytosol] + ATP [cytosol]
Outputs: D-alanyl-D-alanine [cytoplasm] + Pi [cytosol] + ADP [cytosol]
Catalyst: D-alanine--D-alanine ligase [cytosol], D-alanine-D-alanine ligase activity (EC 6.3.2.4)
Where:
  D-Ala = D-alanine
  D-alanine--D-alanine ligase = any of LOC8084329, Homologues of D-alanine--D-alanine ligase family (LOC_OS07G49110.1)
  Homologues of D-alanine--D-alanine ligase family (LOC_OS07G49110.1) = any of LOC8086409, LOC8077518
Leads to: step 4

4. UDP-N-acetylmuramoylalanyl-D-glutamyl-2,6-diaminopimelate--D-alanyl- D-alanine ligase
Inputs: UDP-N-acetylmuramoyl-L-alanyl-D-glutamyl-meso-2,6-diaminoheptanedioate [cytosol] + D-alanyl-D-alanine [cytoplasm] + ATP [cytosol]
Outputs: a UDP-N-acetylmuramoyl-pentapeptide [cytosol] + Pi [cytosol] + ADP [cytosol]
Catalyst: LOC8058119 [cytosol], UDP-N-acetylmuramoylalanine-D-glutamate ligase activity (EC 6.3.2.9)

5. UDP-N-acetylglucosamine 1-carboxyvinyltransferase
Inputs: UDP-GlcNAc + PEP
Outputs: UDP-GlcNAc-enolpyruvate + Pi
Takes place in: cytosol
Catalyst: Homologues of UDP-N-acetylglucosamine transferase subunit ALG13 (LOC_OS02G26814.1), UDP-N-acetylglucosamine 1-carboxyvinyltransferase activity (EC 2.5.1.7)
Where:
  UDP-GlcNAc = UDP-N-acetyl-alpha-D-glucosamine(2-)
  PEP = phosphonatoenolpyruvate
  UDP-GlcNAc-enolpyruvate = UDP-N-acetyl-3-O-(1-carboxyvinyl)-D-glucosamine
  Homologues of UDP-N-acetylglucosamine transferase subunit ALG13 (LOC_OS02G26814.1) = any of LOC8056643, LOC8064605

Participating genes (6): LOC8056643, LOC8058119, LOC8064605, LOC8077518, LOC8084329, LOC8086409